# Pyrimidine metabolism - Pyrococcus abyssi
KEGG pathway pab00240
Organism: Pyrococcus abyssi (Prokaryotes > Archaea > Methanobacteriota > Pyrococcus)
Projected from a reference pathway through KEGG orthologs, so not all of it need apply to this organism.
Class: Metabolism > Nucleotide metabolism

[Pyrimidine ribonucleotide biosynthesis, UMP => UDP/UTP,CDP/CTP (module M00052, complete in this genome)]
(1) UMP <=> UDP. ATP + UMP <=> ADP + UDP (R00158, EC 2.7.4.22). Catalysed by uridylate kinase: PAB1870.
(2) UDP <=> UTP. ATP + UDP <=> ADP + UTP (R00156, EC 2.7.4.6). Catalysed by nucleoside-diphosphate kinase: PAB1489.
(3) UTP => CTP. ATP + UTP + Ammonia <=> ADP + Orthophosphate + CTP (R00571, EC 6.3.4.2). Catalysed by CTP synthase: pyrG (PAB0231). Alternatively: ATP + UTP + L-Glutamine + H2O <=> ADP + Orthophosphate + CTP + L-Glutamate (R00573, EC 6.3.4.2). Catalysed by CTP synthase: pyrG.
(4) CTP <=> CDP. ATP + CDP <=> ADP + CTP (R00570, EC 2.7.4.6). Catalysed by nucleoside-diphosphate kinase: PAB1489.

[De novo pyrimidine biosynthesis, glutamine (+ PRPP) => UMP (module M00051, partly present)]
(1) L-Glutamine => Carbamoyl phosphate. Reaction R00575. No gene is listed for this step.
(2) Carbamoyl phosphate => N-Carbamoyl-L-aspartate. Carbamoyl phosphate + L-Aspartate <=> Orthophosphate + N-Carbamoyl-L-aspartate (R01397, EC 2.1.3.2). Catalysed by aspartate carbamoyltransferase catalytic subunit: PAB1498; aspartate carbamoyltransferase regulatory subunit: PAB1499.
(3) N-Carbamoyl-L-aspartate <=> (S)-Dihydroorotate. (S)-Dihydroorotate + H2O <=> N-Carbamoyl-L-aspartate (R01993, EC 3.5.2.3). Catalysed by dihydroorotase: pyrC (PAB1149).
(4) (S)-Dihydroorotate <=> Orotate. (S)-Dihydroorotate + NAD+ <=> Orotate + H+ + NADH (R01869, EC 1.3.1.14). Catalysed by dihydroorotate dehydrogenase electron transfer subunit: pyrD-like (PAB1150); dihydroorotate dehydrogenase (NAD+) catalytic subunit: PAB1936.
(5) Orotate + 5-Phospho-alpha-D-ribose 1-diphosphate <=> Orotidine 5'-phosphate. Orotidine 5'-phosphate + Diphosphate <=> Orotate + 5-Phospho-alpha-D-ribose 1-diphosphate (R01870, EC 2.4.2.10). Catalysed by orotate phosphoribosyltransferase: PAB2430.
(6) Orotidine 5'-phosphate => UMP. Orotidine 5'-phosphate <=> UMP + CO2 (R00965, EC 4.1.1.23). Catalysed by orotidine-5'-phosphate decarboxylase: PAB1505.

[Pyrimidine deoxyribonucleotide biosynthesis, UDP => dTTP (module M00938, partly present)]
(1) UDP => dUDP. dUDP + Thioredoxin disulfide + H2O <=> Thioredoxin + UDP (R02018, EC 1.17.4.1). Catalysed by ribonucleoside-diphosphate reductase alpha chain: nrd (PAB1057).
(2) dUDP <=> dUTP. ATP + dUDP <=> ADP + dUTP (R02331, EC 2.7.4.6). Catalysed by nucleoside-diphosphate kinase: PAB1489.
(3) dUTP => dUMP. Reaction R02100. No gene is listed for this step.
(4) dUMP => dTMP. 5,10-Methylenetetrahydrofolate + dUMP + NADPH + H+ <=> Tetrahydrofolate + dTMP + NADP+ (R06613, EC 2.1.1.148). Catalysed by thymidylate synthase (FAD): PAB0861.
(5) dTMP => dTDP. ATP + dTMP <=> ADP + dTDP (R02094, EC 2.7.4.9). Catalysed by dTMP kinase: tmk-like (PAB0319).
(6) dTDP <=> dTTP. ATP + dTDP <=> ADP + dTTP (R02093, EC 2.7.4.6). Catalysed by nucleoside-diphosphate kinase: PAB1489.

[Deoxyribonucleotide biosynthesis, ADP/GDP/CDP/UDP => dATP/dGTP/dCTP/dUTP (module M00053, partly present)]
(1) ADP => dADP. dADP + Thioredoxin disulfide + H2O <=> Thioredoxin + ADP (R02017, EC 1.17.4.1). Catalysed by ribonucleoside-diphosphate reductase alpha chain: nrd.
(2) dADP => dATP. ATP + dADP <=> ADP + dATP (R01137, EC 2.7.4.6). Catalysed by nucleoside-diphosphate kinase: PAB1489.
(3) New starting compound: GDP => dGDP. dGDP + Thioredoxin disulfide + H2O <=> GDP + Thioredoxin (R02019, EC 1.17.4.1). Catalysed by ribonucleoside-diphosphate reductase alpha chain: nrd.
(4) dGDP => dGTP. ATP + dGDP <=> ADP + dGTP (R01857, EC 2.7.4.6). Catalysed by nucleoside-diphosphate kinase: PAB1489.
(5) New starting compound: CDP => dCDP. dCDP + Thioredoxin disulfide + H2O <=> Thioredoxin + CDP (R02024, EC 1.17.4.1). Catalysed by ribonucleoside-diphosphate reductase alpha chain: nrd.
(6) dCDP <=> dCTP. ATP + dCDP <=> ADP + dCTP (R02326, EC 2.7.4.6). Catalysed by nucleoside-diphosphate kinase: PAB1489.
(7) New starting compound: UDP => dUDP. Reaction R02018 (nrd), as in step 1 of module M00938.
(8) dUDP <=> dUTP. Reaction R02331 (PAB1489), as in step 2 of module M00938.

[Further reactions]
* Uracil => UMP. UMP + Diphosphate <=> Uracil + 5-Phospho-alpha-D-ribose 1-diphosphate (R00966, EC 2.4.2.9). Catalysed by uracil phosphoribosyltransferase: PAB1839.
* UMP => Uracil. UMP + Orthophosphate <=> Uracil + D-Ribose 1,5-bisphosphate (R10838, EC 2.4.2.57). Catalysed by AMP phosphorylase: PAB1982.
* dUMP => dUDP. ATP + dUMP <=> ADP + dUDP (R02098, EC 2.7.4.9). Catalysed by dTMP kinase: tmk-like.
* dTTP => dTMP. dTTP + H2O <=> dTMP + Diphosphate (R11323, EC 3.6.1.-). Catalysed by nucleoside triphosphate pyrophosphatase: PAB1125.
* UTP => UMP. UTP + H2O <=> UMP + Diphosphate (R00662, EC 3.6.1.-). Catalysed by nucleoside triphosphate pyrophosphatase: PAB1125.
* UTP => dUTP. UTP + Formate <=> dUTP + CO2 + H2O (R11635, EC 1.1.98.6). Catalysed by ribonucleoside-triphosphate reductase (formate): PAB2337.
* CTP => CMP. CTP + H2O <=> CMP + Diphosphate (R00515, EC 3.6.1.-). Catalysed by nucleoside triphosphate pyrophosphatase: PAB1125.
* CMP <=> CDP. ATP + CMP <=> ADP + CDP (R00512, EC 2.7.4.25). Catalysed by CMP/dCMP kinase: cmk (PAB0763).
* CMP => Cytosine. CMP + Orthophosphate <=> Cytosine + D-Ribose 1,5-bisphosphate (R10837, EC 2.4.2.57). Catalysed by AMP phosphorylase: PAB1982.
* dCMP => dUMP. dCMP + H2O <=> dUMP + Ammonia (R01663, EC 3.5.4.12). Catalysed by dCMP deaminase: PAB1975.
* dCMP <=> dCDP. ATP + dCMP <=> ADP + dCDP (R01665, EC 2.7.4.25). Catalysed by CMP/dCMP kinase: cmk.
* 2'-Deoxy-5-hydroxymethylcytidine-5'-diphosphate => 2'-Deoxy-5-hydroxymethylcytidine-5'-triphosphate. 2'-Deoxy-5-hydroxymethylcytidine-5'-diphosphate + ATP <=> 2'-Deoxy-5-hydroxymethylcytidine-5'-triphosphate + ADP (R00139, EC 2.7.4.6). Catalysed by nucleoside-diphosphate kinase: PAB1489.
* dCTP => dUTP. dCTP + H2O <=> dUTP + Ammonia (R02325, EC 3.5.4.13). Catalysed by dCTP deaminase: dcd (PAB1164).
* CTP => dCTP. CTP + Formate <=> dCTP + CO2 + H2O (R11636, EC 1.1.98.6). Catalysed by ribonucleoside-triphosphate reductase (formate): PAB2337.

[Modules complete in this genome]
* Pyrimidine ribonucleotide biosynthesis, UMP => UDP/UTP,CDP/CTP (M00052)
* Pentose bisphosphate pathway (nucleoside degradation), archaea, nucleoside/NMP => 3-PGA/glycerone phosphate (M00968)
